Selenoamino acid metabolism in Staphylococcus pseudintermedius ED99
Subsystem of AGORA2 Staphylococcus pseudintermedius ED99, a genome-scale metabolic model of Staphylococcus pseudintermedius ED99, version 2.01. It holds 4 reactions and 10 genes.

1. Cystathionine Gamma-Lyase (HMR_7137), EC 4.4.1.1
   Water + selenomethionine <=> 2-Oxobutanoate + Methaneselenol + Ammonium  (cytosol)
   Genes: 984892.3.2203.peg

2. Se-Adenosylselenohomocysteine Hydrolase (SEAHCYSHYD), EC 3.3.1.1
   Water + Se-Adenosylselenohomocysteine => Adenosine + Selenohomocysteine  (cytosol)
   Genes: WP_014613248.1 or SPSE_RS02855 or P3U61_RS04055

3. Selanocystathionine Beta-Synthase (SELCYSTS), EC 4.2.1.22
   Selenohomocysteine + L-serine => Water + Selenocystathionine  (cytosol)
   Genes: SPSE_RS11200

4. selenocysteine synthase (SELCYSS), EC 2.9.1.1
   Selenophosphate + L-Seryl-tRNA(Sec) => proton + hydrogenphosphate + L-Selenocysteinyl-tRNA(Sec)  (cytosol)
   Genes: SPSE_RS09260 or SPSE_RS11845 or P3U61_RS09420 or WP_014614846.1 or mhqD

Genes: 984892.3.2203.peg, WP_014613248.1, SPSE_RS02855, P3U61_RS04055, SPSE_RS09260, SPSE_RS11845, P3U61_RS09420, WP_014614846.1, mhqD, SPSE_RS11200